A KEGG organism pathway
Organism: Mytilus californianus (California mussel) (Eukaryotes > Animals > other Protostomes > Mollusks)
The steps and any description are KEGG's general ones. This genome's genes are matched to them by orthology.

Reaction sequence 1:
(1) Choline => Choline phosphate. ATP + Choline <=> ADP + Choline phosphate (R01021, EC 2.7.1.32). Catalysed by choline/ethanolamine kinase: 127706245.
(2) Choline phosphate => CDP-choline. CTP + Choline phosphate <=> Diphosphate + CDP-choline (R01890, EC 2.7.7.15). Catalysed by choline-phosphate cytidylyltransferase: 127738050.
(3) CDP-choline => Phosphatidylcholine. CDP-choline + 1,2-Diacyl-sn-glycerol <=> CMP + Phosphatidylcholine (R01321, EC 2.7.8.2). Catalysed by choline/ethanolamine phosphotransferase: 127705696.

Reaction sequence 2:
(1) Phosphatidylethanolamine => Phosphatidyl-N-methylethanolamine. S-Adenosyl-L-methionine + Phosphatidylethanolamine <=> S-Adenosyl-L-homocysteine + Phosphatidyl-N-methylethanolamine (R02056, EC 2.1.1.17). Catalysed by phosphatidylethanolamine/phosphatidyl-N-methylethanolamine N-methyltransferase: 127721502.
(2) Phosphatidyl-N-methylethanolamine => Phosphatidyl-N-dimethylethanolamine. S-Adenosyl-L-methionine + Phosphatidyl-N-methylethanolamine <=> S-Adenosyl-L-homocysteine + Phosphatidyl-N-dimethylethanolamine (R03424, EC 2.1.1.71). Catalysed by phosphatidylethanolamine/phosphatidyl-N-methylethanolamine N-methyltransferase: 127721502.
(3) Phosphatidyl-N-dimethylethanolamine => Phosphatidylcholine. S-Adenosyl-L-methionine + Phosphatidyl-N-dimethylethanolamine <=> S-Adenosyl-L-homocysteine + Phosphatidylcholine (R01320, EC 2.1.1.71). Catalysed by phosphatidylethanolamine/phosphatidyl-N-methylethanolamine N-methyltransferase: 127721502.

Reaction sequence 3:
(1) Ethanolamine => Ethanolamine phosphate. ATP + Ethanolamine <=> ADP + Ethanolamine phosphate (R01468, EC 2.7.1.82). Catalysed by ethanolamine kinase: 127705302; choline/ethanolamine kinase: 127706245.
(2) Ethanolamine phosphate => CDP-ethanolamine. CTP + Ethanolamine phosphate <=> Diphosphate + CDP-ethanolamine (R02038, EC 2.7.7.14). Catalysed by ethanolamine-phosphate cytidylyltransferase: 127709298.
(3) CDP-ethanolamine => Phosphatidylethanolamine. CDP-ethanolamine + 1,2-Diacyl-sn-glycerol <=> CMP + Phosphatidylethanolamine (R02057, EC 2.7.8.1). Catalysed by ethanolaminephosphotransferase: 127711349; choline/ethanolamine phosphotransferase: 127705696.

Reaction sequence 4 (genes listed for only part of it):
(1) Phosphatidate => CDP-diacylglycerol. CTP + Phosphatidate <=> Diphosphate + CDP-diacylglycerol (R01799, EC 2.7.7.41). Catalysed by phosphatidate cytidylyltransferase: 127708173.
(2) CDP-diacylglycerol => Phosphatidylserine. Reaction R01800. No gene is listed for this step.
(3) Phosphatidylserine => Phosphatidylethanolamine. Phosphatidylserine <=> Phosphatidylethanolamine + CO2 (R02055, EC 4.1.1.65). Catalysed by phosphatidylserine decarboxylase: 127736781.

Further reactions:
- Choline => Acetylcholine. Acetyl-CoA + Choline <=> CoA + Acetylcholine (R01023, EC 2.3.1.6). Catalysed by choline O-acetyltransferase: 127708775.
- Acetylcholine => Choline. Acetylcholine + H2O <=> Choline + Acetate (R01026, EC 3.1.1.7). Catalysed by acetylcholinesterase: 127730249.
- Phosphatidylcholine => Phosphatidate. Phosphatidylcholine + H2O <=> Phosphatidate + Choline (R01310, EC 3.1.4.4). Catalysed by phospholipase D3/4: 127698875.
- Phosphatidate => 1,2-Diacyl-sn-glycerol. Phosphatidate + H2O <=> 1,2-Diacyl-sn-glycerol + Orthophosphate (R02239, EC 3.1.3.4). Catalysed by phospholipid phosphatase: 127701316, 127706063; diacylglycerol diphosphate phosphatase / phosphatidate phosphatase: 127734857.
- 1,2-Diacyl-sn-glycerol => Phosphatidate. ATP + 1,2-Diacyl-sn-glycerol <=> ADP + Phosphatidate (R02240, EC 2.7.1.107). Catalysed by diacylglycerol kinase (ATP): 127710246, 127729292, 127733626, 127738376.
- Phosphatidylcholine => 1-Acyl-sn-glycero-3-phosphocholine. Phosphatidylcholine + H2O <=> 1-Acyl-sn-glycero-3-phosphocholine + Fatty acid (R01315, EC 3.1.1.4). Catalysed by secretory phospholipase A2: 127719686; cytosolic phospholipase A2: 127728052, 127738371; calcium-independent phospholipase A2: 127707687.
- 1-Acyl-sn-glycero-3-phosphocholine => Phosphatidylcholine. Acyl-CoA + 1-Acyl-sn-glycero-3-phosphocholine <=> CoA + Phosphatidylcholine (R01318, EC 2.3.1.23). Catalysed by lysophosphatidylcholine acyltransferase / lyso-PAF acetyltransferase: 127702137; lysophospholipid acyltransferase 5: 127719853.
- 1-Acyl-sn-glycero-3-phosphocholine => sn-Glycero-3-phosphocholine. 1-Acyl-sn-glycero-3-phosphocholine + H2O <=> sn-Glycero-3-phosphocholine + Fatty acid (R02746, EC 3.1.1.5). Catalysed by lysophospholipase I: 127737296; lysophospholipase III: 127701311, 127701315, 127701319, 127701320; lysophospholipid hydrolase: 127698446.
- sn-Glycerol 3-phosphate <=> Glycerone phosphate. sn-Glycerol 3-phosphate + NAD+ <=> Glycerone phosphate + NADH + H+ (R00842, EC 1.1.1.8). Catalysed by glycerol-3-phosphate dehydrogenase (NAD+): 127728312, 127728595.
- Glycerone phosphate => Acylglycerone phosphate. Acyl-CoA + Glycerone phosphate <=> CoA + Acylglycerone phosphate (R01013, EC 2.3.1.42). Catalysed by glyceronephosphate O-acyltransferase: 127699116.
- 1-Acyl-sn-glycerol 3-phosphate => Phosphatidate. Phosphatidate + CoA <=> 1-Acyl-sn-glycerol 3-phosphate + Acyl-CoA (R02241, EC 2.3.1.51). Catalysed by lysophosphatidate acyltransferase: 127727995; lysocardiolipin and lysophospholipid acyltransferase: 127698175; lysophosphatidic acid acyltransferase / lysophosphatidylinositol acyltransferase: 127726750; lysophosphatidiate acyltransferase: 127730981.
- sn-Glycerol 3-phosphate <=> Glycerone phosphate. sn-Glycerol 3-phosphate + FAD <=> Glycerone phosphate + FADH2 (R00848, EC 1.1.5.3). Catalysed by glycerol-3-phosphate dehydrogenase: 127717661.
- sn-Glycerol 3-phosphate => 1-Acyl-sn-glycerol 3-phosphate. sn-Glycerol 3-phosphate + Acyl-CoA <=> 1-Acyl-sn-glycerol 3-phosphate + CoA (R00851, EC 2.3.1.15). Catalysed by glycerol-3-phosphate O-acyltransferase 3/4: 127735401.
- CDP-glycerol => sn-Glycerol 3-phosphate. CDP-glycerol + H2O <=> CMP + sn-Glycerol 3-phosphate (R00855, EC 3.6.1.16). Catalysed by manganese-dependent ADP-ribose/CDP-alcohol diphosphatase: 127709056.
- Phosphatidylcholine => Phosphatidylserine. Phosphatidylcholine + L-Serine <=> Phosphatidylserine + Choline (R07377). Catalysed by phosphatidylserine synthase 1: 127723892.
- 2-Acyl-sn-glycero-3-phosphocholine => sn-Glycero-3-phosphocholine. 2-Acyl-sn-glycero-3-phosphocholine + H2O <=> sn-Glycero-3-phosphocholine + Fatty acid (R02747, EC 3.1.1.5). Catalysed by lysophospholipid hydrolase: 127698446.
- Phosphatidylethanolamine => Phosphatidate. Phosphatidylethanolamine + H2O <=> Ethanolamine + Phosphatidate (R02051, EC 3.1.4.4). Catalysed by phospholipase D3/4: 127698875.
- Phosphatidylethanolamine => Ethanolamine phosphate + 1,2-Diacyl-sn-glycerol. Phosphatidylethanolamine + H2O <=> 1,2-Diacyl-sn-glycerol + Ethanolamine phosphate (R02052, EC 3.1.4.62). Catalysed by ceramide phosphoethanolamine synthase / phosphatidylethanolamine phospholipase C: 127709352, 127709353, 127737969.
- Ethanolamine phosphate => Acetaldehyde. Ethanolamine phosphate + H2O <=> Acetaldehyde + Ammonia + Orthophosphate (R00748, EC 4.2.3.2). Catalysed by ethanolamine-phosphate phospho-lyase: 127708683, 127708689.
- Ethanolamine phosphate => N-Methylethanolamine phosphate. S-Adenosyl-L-methionine + Ethanolamine phosphate <=> S-Adenosyl-L-homocysteine + N-Methylethanolamine phosphate (R02037, EC 2.1.1.103). Catalysed by phosphoethanolamine N-methyltransferase: 127703188.
- N-Methylethanolamine phosphate => Phosphodimethylethanolamine. S-Adenosyl-L-methionine + N-Methylethanolamine phosphate <=> S-Adenosyl-L-homocysteine + Phosphodimethylethanolamine (R06868, EC 2.1.1.103). Catalysed by phosphoethanolamine N-methyltransferase: 127703188.
- Phosphodimethylethanolamine => Choline phosphate. S-Adenosyl-L-methionine + Phosphodimethylethanolamine <=> S-Adenosyl-L-homocysteine + Choline phosphate (R06869, EC 2.1.1.103). Catalysed by phosphoethanolamine N-methyltransferase: 127703188.
- Phosphatidylethanolamine => 1-Acyl-sn-glycero-3-phosphoethanolamine. Phosphatidylethanolamine + H2O <=> 1-Acyl-sn-glycero-3-phosphoethanolamine + Fatty acid (R02053, EC 3.1.1.4). Catalysed by secretory phospholipase A2: 127719686; cytosolic phospholipase A2: 127728052, 127738371; calcium-independent phospholipase A2: 127707687.
- 1-Acyl-sn-glycero-3-phosphoethanolamine => sn-Glycero-3-phosphoethanolamine. 1-Acyl-sn-glycero-3-phosphoethanolamine + H2O <=> Fatty acid + sn-Glycero-3-phosphoethanolamine (R03416, EC 3.1.1.5). Catalysed by lysophospholipase I: 127737296; lysophospholipid hydrolase: 127698446.
- 1-Acyl-sn-glycero-3-phosphoethanolamine => Phosphatidylethanolamine. Phosphatidylethanolamine + CoA <=> 1-Acyl-sn-glycero-3-phosphoethanolamine + Acyl-CoA (R04480, EC 2.3.1.23). Catalysed by lysophospholipid acyltransferase 5: 127719853.
- 2-Acyl-sn-glycero-3-phosphoethanolamine => sn-Glycero-3-phosphoethanolamine. 2-Acyl-sn-glycero-3-phosphoethanolamine + H2O <=> Fatty acid + sn-Glycero-3-phosphoethanolamine (R03417, EC 3.1.1.5). Catalysed by lysophospholipid hydrolase: 127698446.
- Phosphatidylethanolamine => Phosphatidylserine. Phosphatidylethanolamine + L-Serine <=> Phosphatidylserine + Ethanolamine (R07376, EC 2.7.8.29). Catalysed by phosphatidylserine synthase 2: 127704721.
- CDP-diacylglycerol => Phosphatidylglycerophosphate. CDP-diacylglycerol + sn-Glycerol 3-phosphate <=> CMP + Phosphatidylglycerophosphate (R01801, EC 2.7.8.5). Catalysed by CDP-diacylglycerol---glycerol-3-phosphate 3-phosphatidyltransferase: 127709293.
- Monolysocardiolipin => Cardiolipin. Acyl-CoA + Monolysocardiolipin <=> CoA + Cardiolipin (R09037, EC 2.3.1.-). Catalysed by monolysocardiolipin acyltransferase: 127727186; lysocardiolipin and lysophospholipid acyltransferase: 127698175.
- CDP-diacylglycerol => 1-Phosphatidyl-D-myo-inositol. CDP-diacylglycerol + myo-Inositol <=> CMP + 1-Phosphatidyl-D-myo-inositol (R01802, EC 2.7.8.11). Catalysed by CDP-diacylglycerol--inositol 3-phosphatidyltransferase: 127712151.
- 1-Acylglycerophosphoinositol => 1-Phosphatidyl-D-myo-inositol. Acyl-CoA + 1-Acylglycerophosphoinositol <=> CoA + 1-Phosphatidyl-D-myo-inositol (R09034, EC 2.3.1.-). Catalysed by lysocardiolipin and lysophospholipid acyltransferase: 127698175; lysophospholipid acyltransferase 7: 127708487; lysophosphatidic acid acyltransferase / lysophosphatidylinositol acyltransferase: 127726750.
- 1-Acyl-sn-glycero-3-phosphoserine => Phosphatidylserine. Acyl-CoA + 1-Acyl-sn-glycero-3-phosphoserine <=> CoA + Phosphatidylserine (R09035, EC 2.3.1.-). Catalysed by lysophospholipid acyltransferase 5: 127719853.
- 1-Acyl-sn-glycero-3-phosphoglycerol => Phosphatidylglycerol. Acyl-CoA + 1-Acyl-sn-glycero-3-phosphoglycerol <=> CoA + Phosphatidylglycerol (R09036, EC 2.3.1.-). Catalysed by lysophosphatidylcholine acyltransferase / lyso-PAF acetyltransferase: 127702137; lysocardiolipin and lysophospholipid acyltransferase: 127698175; lysophosphatidylglycerol acyltransferase 1: 127739292.

The pathway described above: Glycerophospholipid metabolism - Mytilus californianus (California mussel)
KEGG pathway mcaf00564
Class: Metabolism > Lipid metabolism

Modules complete in this genome:
- Phosphatidylcholine (PC) biosynthesis, choline => PC (M00090)
- Phosphatidylcholine (PC) biosynthesis, PE => PC (M00091)
- Phosphatidylethanolamine (PE) biosynthesis, ethanolamine => PE (M00092)
